Arginine and proline metabolism - Pseudomonas vesperimontis
KEGG pathway pvq00330
Organism: Pseudomonas vesperimontis (Prokaryotes > Bacteria > other Gammaproteobacteria > Pseudomonas)
Genes are placed on KEGG's reference pathway by orthology. The organism may not use every step.
Only part of this genome's gene assignments is listed here.
Class: Metabolism > Amino acid metabolism

Proline degradation, proline => glutamate (module M00970, complete in this genome):
1) L-Proline => (S)-1-Pyrroline-5-carboxylate. L-Proline + Quinone <=> (S)-1-Pyrroline-5-carboxylate + Hydroquinone (R01253, EC 1.5.5.2). Catalysed by RHH-type transcriptional regulator, proline utilization regulon repressor / proline dehydrogenase / delta 1-pyrroline-5-carboxylate dehydrogenase: putA (WOB24_03625).
2) (S)-1-Pyrroline-5-carboxylate <=> L-Glutamate 5-semialdehyde. L-Glutamate 5-semialdehyde <=> (S)-1-Pyrroline-5-carboxylate + H2O (R03314). Non-enzymatic.
3) L-Glutamate 5-semialdehyde => L-Glutamate. L-Glutamate 5-semialdehyde + NADP+ + H2O <=> L-Glutamate + NADPH + H+ (R13148, EC 1.2.1.88). Catalysed by RHH-type transcriptional regulator, proline utilization regulon repressor / proline dehydrogenase / delta 1-pyrroline-5-carboxylate dehydrogenase: putA.

Arginine succinyltransferase pathway, arginine => glutamate (module M00879, partly present):
1) L-Arginine => N2-Succinyl-L-arginine. Succinyl-CoA + L-Arginine <=> CoA + N2-Succinyl-L-arginine (R00832, EC 2.3.1.109). Catalysed by arginine N-succinyltransferase: aruF (WOB24_05685), astA (WOB24_05690).
2) N2-Succinyl-L-arginine => N2-Succinyl-L-ornithine. N2-Succinyl-L-arginine + 2 H2O <=> N2-Succinyl-L-ornithine + CO2 + 2 Ammonia (R04189, EC 3.5.3.23). Catalysed by succinylarginine dihydrolase: astB (WOB24_05700).
3) N2-Succinyl-L-ornithine => N-Succinyl-L-glutamate 5-semialdehyde. Reaction R04217.
4) N-Succinyl-L-glutamate 5-semialdehyde => N-Succinyl-L-glutamate. N-Succinyl-L-glutamate 5-semialdehyde + NAD+ + H2O <=> N-Succinyl-L-glutamate + NADH + H+ (R05049, EC 1.2.1.71). Catalysed by succinylglutamic semialdehyde dehydrogenase: astD (WOB24_05695).
5) N-Succinyl-L-glutamate => L-Glutamate. Reaction R00411.

Further reactions:
L-Glutamate => L-Glutamyl 5-phosphate. ATP + L-Glutamate <=> ADP + L-Glutamyl 5-phosphate (R00239, EC 2.7.2.11). Catalysed by glutamate 5-kinase: proB (WOB24_15190).
L-Glutamate 5-semialdehyde => L-Glutamate. L-Glutamate 5-semialdehyde + NAD+ + H2O <=> L-Glutamate + NADH + H+ (R00245, EC 1.2.1.88). Catalysed by RHH-type transcriptional regulator, proline utilization regulon repressor / proline dehydrogenase / delta 1-pyrroline-5-carboxylate dehydrogenase: putA.
(S)-1-Pyrroline-5-carboxylate => L-Glutamate. (S)-1-Pyrroline-5-carboxylate + NAD+ + 2 H2O <=> L-Glutamate + NADH + H+ (R00707, EC 1.2.1.88). Catalysed by RHH-type transcriptional regulator, proline utilization regulon repressor / proline dehydrogenase / delta 1-pyrroline-5-carboxylate dehydrogenase: putA.
L-4-Hydroxyglutamate semialdehyde => L-erythro-4-Hydroxyglutamate. L-erythro-4-Hydroxyglutamate + NADH + H+ <=> L-4-Hydroxyglutamate semialdehyde + NAD+ + H2O (R05051, EC 1.2.1.88). Catalysed by RHH-type transcriptional regulator, proline utilization regulon repressor / proline dehydrogenase / delta 1-pyrroline-5-carboxylate dehydrogenase: putA.
L-1-Pyrroline-3-hydroxy-5-carboxylate => L-erythro-4-Hydroxyglutamate. L-1-Pyrroline-3-hydroxy-5-carboxylate + NAD+ + 2 H2O <=> L-erythro-4-Hydroxyglutamate + NADH + H+ (R04444, EC 1.2.1.88). Catalysed by RHH-type transcriptional regulator, proline utilization regulon repressor / proline dehydrogenase / delta 1-pyrroline-5-carboxylate dehydrogenase: putA.
L-1-Pyrroline-3-hydroxy-5-carboxylate => L-erythro-4-Hydroxyglutamate. L-1-Pyrroline-3-hydroxy-5-carboxylate + NADP+ + 2 H2O <=> L-erythro-4-Hydroxyglutamate + NADPH + H+ (R04445, EC 1.2.1.88). Catalysed by RHH-type transcriptional regulator, proline utilization regulon repressor / proline dehydrogenase / delta 1-pyrroline-5-carboxylate dehydrogenase: putA.

Modules complete in this genome:
Proline degradation, proline => glutamate (M00970)
